Nonribosomal peptide structures - Microcystis panniformis
KEGG pathway mpk01054
Organism: Microcystis panniformis (Prokaryotes > Bacteria > Cyanobacteriota > Microcystis)
The steps and any description are KEGG's general ones. This genome's genes are matched to them by orthology.
Class: Metabolism > Metabolism of terpenoids and polyketides

## Genes
  VL20_5556: Malonyl CoA-acyl carrier protein transacylase [K16127]
  VL20_5553: Malonyl CoA-acyl carrier protein transacylase [K16128]
  VL20_5554: Malonyl CoA-acyl carrier protein transacylase [K16129]
  VL20_5549: Siderophore biosynthesis non-ribosomal peptide synthetase module [K16130]
  VL20_5548: Siderophore biosynthesis non-ribosomal peptide synthetase module [K16131]
  VL20_5546: non-ribosomal peptide synthetase [K16132]
  VL20_5547: Peptide synthetase [K16132]
  VL20_5555: Aspartate racemase [K01779; EC 5.1.1.13]
  VL20_5558: D-3-phosphoglycerate dehydrogenase [K16133]
  VL20_5559: methyltransferase [K16134]

## Compounds on the reference map, across all species
L-Serine; Viomycin; Bleomycin B2; Microcystin LR; Gramicidin S; Pristinamycin IA; Mycosubtilin; Tyrocidine; Fengycin; Surfactin; Lichenysin D; Iturin A; Bacillomycin D; Syringomycin; Bacitracin A; Aminomalonyl-[acp]; Colibactin
